A KEGG organism pathway
Organism: Glaciecola sp. 4H-3-7+YE-5 (Prokaryotes > Bacteria > other Gammaproteobacteria > Glaciecola)
Genes are placed on KEGG's reference pathway by orthology. The organism may not use every step.

Genes:
- Glaag_3703: single-stranded-DNA-specific exonuclease RecJ [K07462; EC 3.1.-.-]
- Glaag_4160: single-strand binding protein [K03111]
- Glaag_0003: DNA replication and repair protein RecF [K03629]
- Glaag_3701: DNA repair protein RecO [K03584]
- Glaag_1428: recombination protein RecR [K06187]
- Glaag_1095: recA protein [K03553]
- Glaag_0015: DNA polymerase I [K02335; EC 2.7.7.7]
- Glaag_1381: Holliday junction DNA helicase RuvA [K03550]
- Glaag_1382: Holliday junction DNA helicase RuvB [K03551; EC 5.6.2.4]
- Glaag_1380: crossover junction endodeoxyribonuclease RuvC [K01159; EC 3.1.21.10]
- Glaag_0444: ATP-dependent DNA helicase RecG [K03655; EC 5.6.2.4]
- Glaag_1739: exodeoxyribonuclease V, beta subunit [K03582; EC 3.1.11.5]
- Glaag_1738: exodeoxyribonuclease V, gamma subunit [K03583; EC 3.1.11.5]
- Glaag_1740: exodeoxyribonuclease V, alpha subunit [K03581; EC 3.1.11.5]
- Glaag_3139: DNA polymerase III, alpha subunit [K02337; EC 2.7.7.7]
- Glaag_0002: DNA polymerase III, beta subunit [K02338; EC 2.7.7.7]
- Glaag_1426: DNA polymerase III, subunits gamma and tau [K02343; EC 2.7.7.7]
- Glaag_2766: DNA polymerase III, delta subunit [K02340; EC 2.7.7.7]
- Glaag_2151: DNA-directed DNA polymerase [K02341; EC 2.7.7.7]
- Glaag_0605: Exonuclease RNase T and DNA polymerase III [K02342; EC 2.7.7.7]
- Glaag_2002: DNA polymerase III, epsilon subunit [K02342; EC 2.7.7.7]
- Glaag_2555: Exonuclease RNase T and DNA polymerase III [K02342; EC 2.7.7.7]
- Glaag_3545: DNA-directed DNA polymerase [K02339; EC 2.7.7.7]
- Glaag_4067: primosomal protein N' [K04066; EC 5.6.2.4]
- Glaag_4272: hypothetical protein [K02317]

The pathway described above: Homologous recombination - Glaciecola sp. 4H-3-7+YE-5
KEGG pathway gag03440
Class: Genetic Information Processing > Replication and repair
